Pyrimidine metabolism in Marininema halotolerans DSM 45789
Subsystem of EMBL GEMs Marininema halotolerans DSM 45789, a genome-scale metabolic model of Marininema halotolerans DSM 45789. It holds 5 reactions and 5 genes.
The model file names no subsystems; reactions are grouped by the subsystem or pathway that their identifiers have in BiGG, VMH, KEGG or MetaCyc, so a group may be only a fragment of its pathway.

1. DCTP deaminase, EC 3.5.4.13
   CTP + H+ + H2O => Ammonium + UTP  (cytosol)
   Genes: WP_091836788.1

2. Nucleoside-triphosphatase (UTP), EC 3.6.1.5
   H2O + UTP => H+ + Phosphate + UDP  (cytosol)
   Genes: WP_091832527.1

3. Pyrimidine-nucleoside phosphorylase (cytosine), EC 2.4.2.2
   Cytosine + Alpha-D-Ribose 1-phosphate => Cytidine + Phosphate  (cytosol)
   Genes: WP_091838347.1

4. ITP:cytidine 5'-phosphotransferase, EC 2.7.1.48
   Cytidine + ITP => CMP + H+ + IDP  (cytosol)
   Genes: WP_091832361.1 or WP_091837324.1

5. Uridine kinase (ITP:Uridine), EC 2.7.1.48
   ITP + Uridine => H+ + IDP + UMP  (cytosol)
   Genes: WP_091832361.1 or WP_091837324.1

Genes: WP_091836788.1, WP_091832361.1, WP_091837324.1, WP_091832527.1, WP_091838347.1